Organism: Phenylobacterium hankyongense. Proteins placed by automatic annotation (unreviewed entries).

Sub-pathway: L-kynurenine from L-tryptophan
Step 1 of 2: tryptophan 2,3-dioxygenase (EC 1.13.11.11). Genes: kynA (DJ021_03240, A0A328AZ63)
  L-tryptophan + O2 = N-formyl-L-kynurenine [RHEA:24536]

Pathway: L-tryptophan degradation via kynurenine pathway (amino-acid degradation) in Phenylobacterium hankyongense.
